Organism: Lampropedia cohaerens. Proteins placed by automatic annotation (unreviewed entries).

Sub-pathway: FMN from riboflavin (ATP route)
Step 1 of 1: riboflavin kinase (EC 2.7.1.26); FAD synthase (EC 2.7.7.2). Genes: AAV94_04725 (A0A0U1Q183)
  riboflavin + ATP = FMN + ADP + H(+) [RHEA:14357]
  FMN + ATP + H(+) = FAD + diphosphate [RHEA:17237]

Pathway: FMN biosynthesis (cofactor biosynthesis) in Lampropedia cohaerens.
